GMP biosynthesis in Anseranas semipalmata

Class: Purine metabolism. Proteins placed by automatic annotation (unreviewed entries).

Sub-pathway: GMP from XMP (L-Gln route)
Step 1 of 1: GMP synthase (glutamine-hydrolyzing) (EC 6.3.5.2). Genes: Gmps (ANSSEM_R02082, A0A7K9UQZ8)
  XMP + L-glutamine + ATP + H2O = GMP + L-glutamate + AMP + diphosphate + 2 H(+) [RHEA:11680]
